Dimethylallyl diphosphate biosynthesis in Schumannella soli

Class: Isoprenoid biosynthesis. Proteins placed by automatic annotation (unreviewed entries).

Sub-pathway: dimethylallyl diphosphate from (2E)-4-hydroxy-3-methylbutenyl diphosphate
Step 1 of 1: 4-hydroxy-3-methylbut-2-enyl diphosphate reductase (EC 1.17.7.4). Genes: ispH (FJ657_07945, A0A506Y2Y2)
  dimethylallyl diphosphate + 2 oxidized [2Fe-2S]-[ferredoxin] + H2O = (2E)-4-hydroxy-3-methylbut-2-enyl diphosphate + 2 reduced [2Fe-2S]-[ferredoxin] + 2 H(+) [RHEA:24825]
  isopentenyl diphosphate + 2 oxidized [2Fe-2S]-[ferredoxin] + H2O = (2E)-4-hydroxy-3-methylbut-2-enyl diphosphate + 2 reduced [2Fe-2S]-[ferredoxin] + 2 H(+) [RHEA:24488]

Sub-pathway: dimethylallyl diphosphate from isopentenyl diphosphate
Step 1 of 1: isopentenyl-diphosphate Delta-isomerase (EC 5.3.3.2). Genes: idi (FJ657_03320, A0A506YB51)
  isopentenyl diphosphate = dimethylallyl diphosphate [RHEA:23284]
